Organism: Physcomitrium patens
Source: MapMan bin assignment (MapMan store resource 542)

Genes assigned to this bin (3):
- pp3c1_1330v3.1
- pp3c2_35950v3.1
- pp3c11_2850v3.1

MapMan bin: Protein biosynthesis > organelle machinery > mitochondrial ribosome biogenesis > large ribosomal subunit proteome > component uL10m or uL10c
Identifier: 17.6.1.2.8
Parent bin: Protein biosynthesis > organelle machinery > mitochondrial ribosome biogenesis > large ribosomal subunit proteome
